Organism: Nitrosovibrio tenuis. Proteins placed by automatic annotation (unreviewed entries).

Sub-pathway: protoheme from protoporphyrin-IX
Step 1 of 1: protoporphyrin ferrochelatase (EC 4.98.1.1); coproporphyrin ferrochelatase (EC 4.99.1.9). Genes: hemH (SAMN05216387_101217, A0A1H7G9J9)
  heme b + 2 H(+) = protoporphyrin IX + Fe(2+) [RHEA:22584]
  Fe-coproporphyrin III + 2 H(+) = coproporphyrin III + Fe(2+) [RHEA:49572]

Not placed at a step:
Other members. Genes: SAMN05216387_10431 (A0A1H7LDK4)

Pathway: protoheme biosynthesis (porphyrin-containing compound metabolism) in Nitrosovibrio tenuis.
